# Pentose and glucuronate interconversions - Xanthomonas translucens pv. undulosa
KEGG pathway xtn00040
Organism: Xanthomonas translucens pv. undulosa (Prokaryotes > Bacteria > other Gammaproteobacteria > Xanthomonas)
Genes are placed on KEGG's reference pathway by orthology. The organism may not use every step.
Class: Metabolism > Carbohydrate metabolism

[Pectin degradation (module M00081, partly present)]
Step 1: Pectin => Pectate. Pectin + n H2O <=> n Methanol + Pectate (R02362, EC 3.1.1.11). Catalysed by pectinesterase: FD63_07375.
Step 2: Pectate => Digalacturonate. Pectate + H2O <=> Digalacturonate + Pectate (R02360, EC 3.2.1.15). Catalysed by polygalacturonase: FD63_03115, FD63_07380.
Step 3: Digalacturonate => D-Galacturonate. Reaction R07413. No gene is listed for this step.

[Further reactions]
  UDP-glucose <=> UDP-glucuronate. UDP-glucose + H2O + 2 NAD+ <=> UDP-glucuronate + 2 NADH + 2 H+ (R00286, EC 1.1.1.22). Catalysed by UDPglucose 6-dehydrogenase: FD63_08685.
  D-Xylulose <=> D-Xylulose 5-phosphate. ATP + D-Xylulose <=> ADP + D-Xylulose 5-phosphate (R01639, EC 2.7.1.17). Catalysed by xylulokinase: FD63_07555.
  D-Glucose 1-phosphate => UDP-glucose. UTP + D-Glucose 1-phosphate <=> Diphosphate + UDP-glucose (R00289, EC 2.7.7.9). Catalysed by UTP--glucose-1-phosphate uridylyltransferase: FD63_09430.
  D-Fructuronate <=> D-Mannonate. D-Mannonate + NAD+ <=> D-Fructuronate + NADH + H+ (R02454, EC 1.1.1.57). Catalysed by fructuronate reductase: FD63_19425.
  D-Mannonate <=> 2-Dehydro-3-deoxy-D-gluconate. D-Mannonate <=> 2-Dehydro-3-deoxy-D-gluconate + H2O (R05606, EC 4.2.1.8). Catalysed by mannonate dehydratase: FD63_19440.
  D-Xylose => D-Xylonolactone. D-Xylose + NAD+ <=> D-Xylonolactone + NADH + H+ (R01429, EC 1.1.1.175). Catalysed by D-xylose 1-dehydrogenase: FD63_05625.
  2,5-Dioxopentanoate => 2-Oxoglutarate. 2,5-Dioxopentanoate + NADP+ + H2O <=> 2-Oxoglutarate + NADPH + H+ (R00264, EC 1.2.1.26). Catalysed by 2,5-dioxopentanoate dehydrogenase: FD63_07150.
  2,5-Dioxopentanoate => 2-Oxoglutarate. 2,5-Dioxopentanoate + NAD+ + H2O <=> 2-Oxoglutarate + NADH + H+ (R11768, EC 1.2.1.-). Catalysed by alpha-ketoglutaric semialdehyde dehydrogenase: FD63_05640.
  D-Xylose <=> D-Xylulose (R01432, EC 5.3.1.5). Catalysed by xylose isomerase: FD63_07560, FD63_19460.
  Pectate => D-Galacturonate. Pectate + H2O <=> D-Galacturonate + Pectate (R01982, EC 3.2.1.15). Catalysed by polygalacturonase: FD63_03115, FD63_07380.
  5-Dehydro-4-deoxy-D-glucuronate <=> (4S)-4,6-Dihydroxy-2,5-dioxohexanoate (R04383, EC 5.3.1.17). Catalysed by 4-deoxy-L-threo-5-hexosulose-uronate ketol-isomerase: FD63_00340.
  2-Dehydro-3-deoxy-D-gluconate <=> (4S)-4,6-Dihydroxy-2,5-dioxohexanoate. 2-Dehydro-3-deoxy-D-gluconate + NAD+ <=> (4S)-4,6-Dihydroxy-2,5-dioxohexanoate + NADH + H+ (R01542, EC 1.1.1.127). Catalysed by 2-dehydro-3-deoxy-D-gluconate 5-dehydrogenase: FD63_00345.
  D-Ribulose 5-phosphate <=> D-Xylulose 5-phosphate (R01529, EC 5.1.3.1). Catalysed by ribulose-phosphate 3-epimerase: FD63_17960.
